Organism: Poecile atricapillus. Proteins placed by automatic annotation (unreviewed entries).

Sub-pathway: L-serine from 3-phospho-D-glycerate
Step 1 of 3: phosphoglycerate dehydrogenase (EC 1.1.1.95). Genes: Phgdh (POEATR_R09349, A0A7K7QE58)
  (2R)-3-phosphoglycerate + NAD(+) = 3-phosphooxypyruvate + NADH + H(+) [RHEA:12641]
Step 2 of 3: phosphoserine transaminase (EC 2.6.1.52). Genes: Psat1 (POEATR_R09993, A0A7K7QJN1)
  O-phospho-L-serine + 2-oxoglutarate = 3-phosphooxypyruvate + L-glutamate [RHEA:14329]
Step 3 of 3: phosphoserine phosphatase (EC 3.1.3.3). Genes: Psph (POEATR_R08335, A0A7K7QQ58)
  O-phospho-D-serine + H2O = D-serine + phosphate [RHEA:24873]
  O-phospho-L-serine + H2O = L-serine + phosphate [RHEA:21208]

Pathway: L-serine biosynthesis (amino-acid biosynthesis) in Poecile atricapillus.
